L-serine biosynthesis in Maribacter vaceletii

Class: Amino-acid biosynthesis. Proteins placed by automatic annotation (unreviewed entries).

Sub-pathway: L-serine from 3-phospho-D-glycerate
Step 1 of 3: phosphoglycerate dehydrogenase (EC 1.1.1.95); 2-oxoglutarate reductase (EC 1.1.1.399). Genes: CLV91_2157 (A0A495E938)
  (2R)-3-phosphoglycerate + NAD(+) = 3-phosphooxypyruvate + NADH + H(+) [RHEA:12641]
  (R)-2-hydroxyglutarate + NAD(+) = 2-oxoglutarate + NADH + H(+) [RHEA:49612]
Step 2 of 3: phosphoserine transaminase (EC 2.6.1.52). Genes: serC (CLV91_1600, A0A495E7H6)
  O-phospho-L-serine + 2-oxoglutarate = 3-phosphooxypyruvate + L-glutamate [RHEA:14329]
  4-(phosphooxy)-L-threonine + 2-oxoglutarate = (R)-3-hydroxy-2-oxo-4-phosphooxybutanoate + L-glutamate [RHEA:16573]
